Pathway: DNA replication - Halocatena salina
KEGG pathway haad03030
Organism: Halocatena salina (Prokaryotes > Archaea > Methanobacteriota > Halocatena)
The steps and any description are KEGG's general ones. This genome's genes are matched to them by orthology.
Class: Genetic Information Processing > Replication and repair

A complex network of interacting proteins and enzymes is required for DNA replication. Generally, DNA replication follows a multistep enzymatic pathway. At the DNA replication fork, a DNA helicase (DnaB or MCM complex) precedes the DNA synthetic machinery and unwinds the duplex parental DNA in cooperation with the SSB or RPA. On the leading strand, replication occurs continuously in a 5 to 3 direction, whereas on the lagging strand, DNA replication occurs discontinuously by synthesis and joining of short Okazaki fragments. In prokaryotes, the leading strand replication apparatus consists of a DNA polymerase (pol III core), a sliding clamp (beta), and a clamp loader (gamma delta complex). The DNA primase (DnaG) is needed to form RNA primers. Normally, during replication of the lagging-strand DNA template, an RNA primer is removed either by an RNase H or by the 5 to 3 exonuclease activity of DNA pol I, and the DNA ligase joins the Okazaki fragments. In eukaryotes, three DNA polymerases (alpha, delta, and epsilon) have been identified. DNA primase forms a permanent complex with DNA polymerase alpha. PCNA and RFC function as a clamp and a clamp loader. FEN 1 and RNase H1 remove the RNA from the Okazaki fragments and DNA ligase I joins the DNA.

## Genes
- ligA (MW046_03405): NAD-dependent DNA ligase LigA [K01972; EC 6.5.1.2]
- dnaG (MW046_02265): DNA primase DnaG [K02316; EC 2.7.7.101]
- MW046_04885: DNA-directed DNA polymerase [K02319; EC 2.7.7.7]
- MW046_04050: DNA polymerase II large subunit [K02322; EC 2.7.7.7]
- MW046_12995: DNA-directed DNA polymerase II small subunit [K02323; EC 2.7.7.7]
- priS (MW046_09385): DNA primase small subunit PriS [K02683; EC 2.7.7.102]
- MW046_10690: ribonuclease HI family protein [K03469; EC 3.1.26.4]
- rnhB (MW046_05400): ribonuclease HII [K03470; EC 3.1.26.4]
- fen (MW046_05730): flap endonuclease-1 [K04799; EC 3.1.-.-]
- MW046_09065: single-stranded DNA binding protein [K07466]
- MW046_03050: hypothetical protein [K10726; EC 5.6.2.3]
- MW046_08565: AAA domain-containing protein [K10742; EC 5.6.2.3, 3.1.-.-]
